Organism: Companilactobacillus heilongjiangensis. Proteins placed by automatic annotation (unreviewed entries).

Member: acyl phosphate:glycerol-3-phosphate acyltransferase (EC 2.3.1.275). Genes: plsY (JP39_05590, A0A0K2LC82)
  an acyl phosphate + sn-glycerol 3-phosphate = a 1-acyl-sn-glycero-3-phosphate + phosphate [RHEA:34075]
Member: phosphate acyltransferase (EC 2.3.1.274). Genes: plsX (JP39_06890, A0A0K2LD61)
  a fatty acyl-[ACP] + phosphate = an acyl phosphate + holo-[ACP] [RHEA:42292]

Pathway: phospholipid metabolism (lipid metabolism) in Companilactobacillus heilongjiangensis.
